One subsystem of AGORA2 Megasphaera massiliensis NP3, a genome-scale metabolic model of Megasphaera massiliensis NP3, version 2.01: 9 reactions and 12 genes.
Reactions are grouped by the subsystem they have in other AGORA2 strains.

1. arabinose-5-phosphate isomerase, EC 5.3.1.13
   D-ribulose 5-phosphate(2-) <-> D-Arabinose 5-phosphate  (cytoplasm)
   Genes: TX77_RS09105
   MetaNetX MNXR300

2. L-arabinitol:NADP oxidoreductase, EC 1.1.1.21
   L-arabinitol + Nicotinamide adenine dinucleotide phosphate <-> L-arabinose + proton + Nicotinamide adenine dinucleotide phosphate - reduced  (cytoplasm)
   Genes: TX77_RS01660 or TX77_RS01655
   MetaNetX MNXR757

3. glucuronate isomerase (D-glucuronate), EC 5.3.1.12
   D-glucuronate <-> D-Fructuronate  (cytoplasm)
   Genes: TX77_RS03120
   MetaNetX MNXR2849

4. Mannonate oxidoreductase, EC 1.1.1.57
   D-Mannonate + Nicotinamide adenine dinucleotide <-> D-Fructuronate + proton + Nicotinamide adenine dinucleotide - reduced  (cytoplasm)
   Genes: TX77_RS03165 or TX77_RS03140
   MetaNetX MNXR3421

5. glucuronate isomerase (D-galacturonate), EC 5.3.1.12
   D-Galacturonate <-> D-Tagaturonate  (cytoplasm)
   Genes: TX77_RS03120
   MetaNetX MNXR84894

6. tagaturonate reductase, EC 1.1.1.58
   D-Altronate + Nicotinamide adenine dinucleotide <-> proton + Nicotinamide adenine dinucleotide - reduced + D-Tagaturonate  (cytoplasm)
   Genes: TX77_RS03115
   MetaNetX MNXR4977

7. D-mannonate hydrolyase, EC 4.2.1.8
   D-Mannonate -> 2-Dehydro-3-deoxy-D-gluconate + Water  (cytoplasm)
   Genes: TX77_RS03170
   MetaNetX MNXR3617

8. 2-dehydro-3-deoxygluconokinase, EC 2.7.1.178, 2.7.1.45
   2-Dehydro-3-deoxy-D-gluconate + ATP -> 2-Dehydro-3-deoxy-D-gluconate 6-phosphate + ADP + proton  (cytoplasm)
   Genes: TX77_RS03150 or TX77_RS03095 or TX77_RS10705

9. Rhamnulokinase, EC 2.7.1.5
   ATP + L-xylulose <-> ADP + proton + L-Xylulose 1-phosphate  (cytoplasm)
   Genes: TX77_RS06780
   MetaNetX MNXR73818

Subsystem: Pentose and glucuronate interconversions